A KEGG organism pathway
Organism: Modestobacter sp. L9-4 (Prokaryotes > Bacteria > Actinomycetota > Modestobacter)
The steps and any description are KEGG's general ones. This genome's genes are matched to them by orthology.
Only part of this genome's gene assignments is listed here.

## Genes
- prcA (KUM42_00670): proteasome alpha subunit [K03432; EC 3.4.25.1]
- prcB (KUM42_00675): proteasome beta subunit [K03433; EC 3.4.25.1]
- arc (KUM42_00705): proteasome-associated ATPase [K13527]

This pathway is Proteasome - Modestobacter sp. L9-4.
KEGG pathway mom03050
Class: Genetic Information Processing > Folding, sorting and degradation

The proteasome is a protein-destroying apparatus involved in many essential cellular functions, such as regulation of cell cycle, cell differentiation, signal transduction pathways, antigen processing for appropriate immune responses, stress signaling, inflammatory responses, and apoptosis. It is capable of degrading a variety of cellular proteins in a rapid and timely fashion and most substrate proteins are modified by ubiquitin before their degradation by the proteasome. The proteasome is a large protein complex consisting of a proteolytic core called the 20S particle and ancillary factors that regulate its activity in various ways. The most common form is the 26S proteasome containing one 20S core particle and two 19S regulatory particles that enable the proteasome to degrade ubiquitinated proteins by an ATP-dependent mechanism. Another form is the immunoproteasome containing two 11S regulatory particles, PA28 alpha and PA28 beta, which are induced by interferon gamma under the conditions of intensified immune response. Other regulatory particles include PA28 gamma and PA200. Although PA28 gamma also belongs to a family of activators of the 20S proteasome, it is localized within the nucleus and forms a homoheptamer. PA28 gamma has been implicated in the regulation of cell cycle progression and apoptosis. PA200 has been identified as a large nuclear protein that stimulates proteasomal hydrolysis of peptides.
